A KEGG organism pathway
Organism: Citrobacter telavivensis (Prokaryotes > Bacteria > Enterobacteria > Citrobacter)
Projected from a reference pathway through KEGG orthologs, so not all of it need apply to this organism.

[Reaction sequence 1]
Step 1: L-Valine <=> 3-Methyl-2-oxobutanoic acid. L-Valine + 2-Oxoglutarate <=> 3-Methyl-2-oxobutanoic acid + L-Glutamate (R01214, EC 2.6.1.42). Catalysed by branched-chain amino acid aminotransferase: ilvE (GBC03_04640).
Step 2: 3-Methyl-2-oxobutanoic acid => 2-Dehydropantoate. 5,10-Methylenetetrahydrofolate + 3-Methyl-2-oxobutanoic acid + H2O <=> Tetrahydrofolate + 2-Dehydropantoate (R01226, EC 2.1.2.11). Catalysed by 3-methyl-2-oxobutanoate hydroxymethyltransferase: panB (GBC03_25110).
Step 3: 2-Dehydropantoate <=> (R)-Pantoate. (R)-Pantoate + NADP+ <=> 2-Dehydropantoate + NADPH + H+ (R02472, EC 1.1.1.169). Catalysed by 2-dehydropantoate 2-reductase: panE (GBC03_23800).
Step 4: New starting compound: L-Aspartate => beta-Alanine. L-Aspartate <=> beta-Alanine + CO2 (R00489, EC 4.1.1.11). Catalysed by aspartate 1-decarboxylase: panD (GBC03_25120).
Step 5: (R)-Pantoate + beta-Alanine => Pantothenate. ATP + (R)-Pantoate + beta-Alanine <=> AMP + Diphosphate + Pantothenate (R02473, EC 6.3.2.1). Catalysed by pantoate--beta-alanine ligase: panC (GBC03_25115).

[Reaction sequence 2]
Step 1: Pantothenate => D-4'-Phosphopantothenate. ATP + Pantothenate <=> ADP + D-4'-Phosphopantothenate (R03018, EC 2.7.1.33). Catalysed by type I pantothenate kinase: coaA (GBC03_06085).
Step 2: D-4'-Phosphopantothenate => (R)-4'-Phosphopantothenoyl-L-cysteine. CTP + D-4'-Phosphopantothenate + L-Cysteine <=> CMP + Diphosphate + (R)-4'-Phosphopantothenoyl-L-cysteine (R04231, EC 6.3.2.5). Catalysed by phosphopantothenoylcysteine decarboxylase / phosphopantothenate---cysteine ligase: coaBC (GBC03_03830).
Step 3: (R)-4'-Phosphopantothenoyl-L-cysteine => Pantetheine 4'-phosphate. (R)-4'-Phosphopantothenoyl-L-cysteine <=> Pantetheine 4'-phosphate + CO2 (R03269, EC 4.1.1.36). Catalysed by phosphopantothenoylcysteine decarboxylase / phosphopantothenate---cysteine ligase: coaBC.
Step 4: Pantetheine 4'-phosphate <=> Dephospho-CoA. ATP + Pantetheine 4'-phosphate <=> Diphosphate + Dephospho-CoA (R03035, EC 2.7.7.3). Catalysed by pantetheine-phosphate adenylyltransferase: coaD (GBC03_03805).
Step 5: Dephospho-CoA => CoA. ATP + Dephospho-CoA <=> ADP + CoA (R00130, EC 2.7.1.24). Catalysed by dephospho-CoA kinase: coaE (GBC03_25325).

[Further reactions]
  Pantetheine 4'-phosphate <=> Dephospho-CoA. Dephospho-CoA + H2O <=> Pantetheine 4'-phosphate + AMP (R03036, EC 3.6.1.9). Catalysed by nucleoside triphosphate diphosphatase: mazG (GBC03_09720).
  CoA + Apo-[acyl-carrier protein] => Acyl-carrier protein + Adenosine 3',5'-bisphosphate. CoA + Apo-[acyl-carrier protein] <=> Adenosine 3',5'-bisphosphate + Acyl-carrier protein (R01625, EC 2.7.8.7, 2.7.8.-). Catalysed by holo-[acyl-carrier protein] synthase: GBC03_11210; enterobactin synthetase component D / holo-[acyl-carrier protein] synthase: entD (GBC03_23020); 4'-phosphopantetheinyl transferase: acpT (GBC03_03100).
  Acyl-carrier protein => Pantetheine 4'-phosphate + Apo-[acyl-carrier protein]. Acyl-carrier protein + H2O <=> Pantetheine 4'-phosphate + Apo-[acyl-carrier protein] (R01623, EC 3.1.4.14). Catalysed by acyl carrier protein phosphodiesterase: acpH (GBC03_23935).
  Pyruvate => (S)-2-Acetolactate. (S)-2-Acetolactate + CO2 <=> 2 Pyruvate (R00226, EC 2.2.1.6). Catalysed by acetolactate synthase I/II/III large subunit: ilvB (GBC03_04200), GBC03_04630, ilvI (GBC03_25450); acetolactate synthase I/III small subunit: ilvN (GBC03_04195), ilvN (GBC03_25445); acetolactate synthase II small subunit: ilvM (GBC03_04635).
  (S)-2-Acetolactate => (R)-2,3-Dihydroxy-3-methylbutanoate. (R)-2,3-Dihydroxy-3-methylbutanoate + NADP+ <=> (S)-2-Acetolactate + NADPH + H+ (R04439, EC 1.1.1.86). Catalysed by ketol-acid reductoisomerase: ilvC (GBC03_04715).
  (R)-2,3-Dihydroxy-3-methylbutanoate => 3-Methyl-2-oxobutanoic acid. (R)-2,3-Dihydroxy-3-methylbutanoate <=> 3-Methyl-2-oxobutanoic acid + H2O (R04441, EC 4.2.1.9). Catalysed by dihydroxy-acid dehydratase: GBC03_02785, ilvD (GBC03_04645), GBC03_08350.
  5,6-Dihydrouracil => 3-Ureidopropionate. 5,6-Dihydrouracil + H2O <=> 3-Ureidopropionate (R02269, EC 3.5.2.2). Catalysed by dihydropyrimidinase: hydA (GBC03_08890).
  Pantetheine => Pantetheine 4'-phosphate. ATP + Pantetheine <=> ADP + Pantetheine 4'-phosphate (R02971, EC 2.7.1.33). Catalysed by type I pantothenate kinase: coaA.
  N-((R)-Pantothenoyl)-L-cysteine => (R)-4'-Phosphopantothenoyl-L-cysteine. ATP + N-((R)-Pantothenoyl)-L-cysteine <=> ADP + (R)-4'-Phosphopantothenoyl-L-cysteine (R04391, EC 2.7.1.33). Catalysed by type I pantothenate kinase: coaA.

This pathway is Pantothenate and CoA biosynthesis - Citrobacter telavivensis.
KEGG pathway ctel00770
Class: Metabolism > Metabolism of cofactors and vitamins

[Modules complete in this genome]
  Valine/isoleucine biosynthesis, pyruvate => valine / 2-oxobutanoate => isoleucine (M00019)
  Pantothenate biosynthesis, valine/L-aspartate => pantothenate (M00119)
  Coenzyme A biosynthesis, pantothenate => CoA (M00120)
